Organism: Hydrogenophaga crocea. Proteins placed by automatic annotation (unreviewed entries).

Sub-pathway: isopentenyl diphosphate from 1-deoxy-D-xylulose 5-phosphate
Step 1 of 6: 1-deoxy-D-xylulose-5-phosphate reductoisomerase (EC 1.1.1.267). Genes: dxr (G9Q37_08835, A0A6G8IGZ3)
  2-C-methyl-D-erythritol 4-phosphate + NADP(+) = 1-deoxy-D-xylulose 5-phosphate + NADPH + H(+) [RHEA:13717]
Step 2 of 6: 2-C-methyl-D-erythritol 4-phosphate cytidylyltransferase (EC 2.7.7.60). Genes: ispD (G9Q37_08955, A0A6G8IGF5)
  2-C-methyl-D-erythritol 4-phosphate + CTP + H(+) = 4-CDP-2-C-methyl-D-erythritol + diphosphate [RHEA:13429]
Step 3 of 6: 4-(cytidine 5'-diphospho)-2-C-methyl-D-erythritol kinase (EC 2.7.1.148). Genes: ispE (G9Q37_11380, A0A6G8INJ0)
  4-CDP-2-C-methyl-D-erythritol + ATP = 4-CDP-2-C-methyl-D-erythritol 2-phosphate + ADP + H(+) [RHEA:18437]
Step 4 of 6: 2-C-methyl-D-erythritol 2,4-cyclodiphosphate synthase (EC 4.6.1.12). Genes: ispF (G9Q37_08950, A0A6G8IGL7)
  4-CDP-2-C-methyl-D-erythritol 2-phosphate = 2-C-methyl-D-erythritol 2,4-cyclic diphosphate + CMP [RHEA:23864]
Step 5 of 6: (E)-4-hydroxy-3-methylbut-2-enyl-diphosphate synthase (flavodoxin) (EC 1.17.7.3). Genes: ispG (G9Q37_08625, A0A6G8IG96)
  (2E)-4-hydroxy-3-methylbut-2-enyl diphosphate + oxidized [flavodoxin] + H2O + 2 H(+) = 2-C-methyl-D-erythritol 2,4-cyclic diphosphate + reduced [flavodoxin] [RHEA:43604]
Step 6 of 6: 4-hydroxy-3-methylbut-2-enyl diphosphate reductase (EC 1.17.7.4). Genes: ispH (G9Q37_21575, A0A6G8IN35)
  dimethylallyl diphosphate + 2 oxidized [2Fe-2S]-[ferredoxin] + H2O = (2E)-4-hydroxy-3-methylbut-2-enyl diphosphate + 2 reduced [2Fe-2S]-[ferredoxin] + 2 H(+) [RHEA:24825]
  isopentenyl diphosphate + 2 oxidized [2Fe-2S]-[ferredoxin] + H2O = (2E)-4-hydroxy-3-methylbut-2-enyl diphosphate + 2 reduced [2Fe-2S]-[ferredoxin] + 2 H(+) [RHEA:24488]

Pathway: isopentenyl diphosphate biosynthesis via DXP pathway (isoprenoid biosynthesis) in Hydrogenophaga crocea.
